IMP biosynthesis via de novo pathway in Sapientia aquatica

Class: Purine metabolism. Proteins placed by automatic annotation (unreviewed entries).

Sub-pathway: IMP from 5-formamido-1-(5-phospho-D-ribosyl)imidazole-4-carboxamide
Step 1 of 1: IMP cyclohydrolase (EC 3.5.4.10); phosphoribosylaminoimidazolecarboxamide formyltransferase (EC 2.1.2.3). Genes: purH (E2I14_12755, A0A4R5W0I8)
  IMP + H2O = 5-formamido-1-(5-phospho-D-ribosyl)imidazole-4-carboxamide [RHEA:18445]
  (6R)-10-formyltetrahydrofolate + 5-amino-1-(5-phospho-beta-D-ribosyl)imidazole-4-carboxamide = 5-formamido-1-(5-phospho-D-ribosyl)imidazole-4-carboxamide + (6S)-5,6,7,8-tetrahydrofolate [RHEA:22192]

Sub-pathway: N(1)-(5-phospho-D-ribosyl)glycinamide from 5-phospho-alpha-D-ribose 1-diphosphate
Step 1 of 2: amidophosphoribosyltransferase (EC 2.4.2.14). Genes: purF (E2I14_03460, A0A4R5W646)
  5-phospho-beta-D-ribosylamine + L-glutamate + diphosphate = 5-phospho-alpha-D-ribose 1-diphosphate + L-glutamine + H2O [RHEA:14905]
Step 2 of 2: phosphoribosylamine--glycine ligase (EC 6.3.4.13). Genes: purD (E2I14_13490, A0A4R5VY85)
  5-phospho-beta-D-ribosylamine + glycine + ATP = N(1)-(5-phospho-beta-D-ribosyl)glycinamide + ADP + phosphate + H(+) [RHEA:17453]

Sub-pathway: N(2)-formyl-N(1)-(5-phospho-D-ribosyl)glycinamide from N(1)-(5-phospho-D-ribosyl)glycinamide (10-formyl THF route)
Step 1 of 1: phosphoribosylglycinamide formyltransferase 1 (EC 2.1.2.2). Genes: purN (E2I14_14805, A0A4R5VWH0)
  N(1)-(5-phospho-beta-D-ribosyl)glycinamide + (6R)-10-formyltetrahydrofolate = N(2)-formyl-N(1)-(5-phospho-beta-D-ribosyl)glycinamide + (6S)-5,6,7,8-tetrahydrofolate + H(+) [RHEA:15053]

Sub-pathway: N(2)-formyl-N(1)-(5-phospho-D-ribosyl)glycinamide from N(1)-(5-phospho-D-ribosyl)glycinamide (formate route)
Step 1 of 1: phosphoribosylglycinamide formyltransferase 2 (EC 6.3.1.21). Genes: purT (E2I14_03980, A0A4R5W6E6)
  N(1)-(5-phospho-beta-D-ribosyl)glycinamide + formate + ATP = N(2)-formyl-N(1)-(5-phospho-beta-D-ribosyl)glycinamide + ADP + phosphate + H(+) [RHEA:24829]

Sub-pathway: 5-amino-1-(5-phospho-D-ribosyl)imidazole from N(2)-formyl-N(1)-(5-phospho-D-ribosyl)glycinamide
Step 1 of 2: phosphoribosylformylglycinamidine synthase (EC 6.3.5.3). Genes: purL (E2I14_03235, A0A4R5W660)
  N(2)-formyl-N(1)-(5-phospho-beta-D-ribosyl)glycinamide + L-glutamine + ATP + H2O = 2-formamido-N(1)-(5-O-phospho-beta-D-ribosyl)acetamidine + L-glutamate + ADP + phosphate + H(+) [RHEA:17129]
Step 2 of 2: phosphoribosylformylglycinamidine cyclo-ligase (EC 6.3.3.1). Genes: purM (E2I14_00260, A0A4R5W4K9)
  2-formamido-N(1)-(5-O-phospho-beta-D-ribosyl)acetamidine + ATP = 5-amino-1-(5-phospho-beta-D-ribosyl)imidazole + ADP + phosphate + H(+) [RHEA:23032]

Sub-pathway: 5-amino-1-(5-phospho-D-ribosyl)imidazole-4-carboxylate from 5-amino-1-(5-phospho-D-ribosyl)imidazole (N5-CAIR route)
Step 1 of 2: 5-(carboxyamino)imidazole ribonucleotide synthase (EC 6.3.4.18). Genes: purK (E2I14_08820, A0A4R5W3E7)
  5-amino-1-(5-phospho-beta-D-ribosyl)imidazole + hydrogencarbonate + ATP = 5-carboxyamino-1-(5-phospho-D-ribosyl)imidazole + ADP + phosphate + 2 H(+) [RHEA:19317]
Step 2 of 2: 5-(carboxyamino)imidazole ribonucleotide mutase (EC 5.4.99.18). Genes: purE (E2I14_08815, A0A4R5W2A4)
  5-carboxyamino-1-(5-phospho-D-ribosyl)imidazole + H(+) = 5-amino-1-(5-phospho-D-ribosyl)imidazole-4-carboxylate [RHEA:13193]

Sub-pathway: 5-amino-1-(5-phospho-D-ribosyl)imidazole-4-carboxamide from 5-amino-1-(5-phospho-D-ribosyl)imidazole-4-carboxylate
Step 1 of 2: phosphoribosylaminoimidazolesuccinocarboxamide synthase (EC 6.3.2.6). Genes: purC (E2I14_06810, A0A4R5W5V4)
  5-amino-1-(5-phospho-D-ribosyl)imidazole-4-carboxylate + L-aspartate + ATP = (2S)-2-[5-amino-1-(5-phospho-beta-D-ribosyl)imidazole-4-carboxamido]succinate + ADP + phosphate + 2 H(+) [RHEA:22628]
Step 2 of 2: adenylosuccinate lyase (EC 4.3.2.2). Genes: purB (E2I14_08970, A0A4R5W2K3)
  (2S)-2-[5-amino-1-(5-phospho-beta-D-ribosyl)imidazole-4-carboxamido]succinate = 5-amino-1-(5-phospho-beta-D-ribosyl)imidazole-4-carboxamide + fumarate [RHEA:23920]
  N(6)-(1,2-dicarboxyethyl)-AMP = fumarate + AMP [RHEA:16853]

Sub-pathway: formate from 10-formyl-5,6,7,8-tetrahydrofolate
Step 1 of 1: formyltetrahydrofolate deformylase (EC 3.5.1.10). Genes: purU (E2I14_15435, A0A4R5VYN1)
  (6R)-10-formyltetrahydrofolate + H2O = (6S)-5,6,7,8-tetrahydrofolate + formate + H(+) [RHEA:19833]
